N-acetylmuramate degradation in Photorhabdus asymbiotica subsp. asymbiotica ATCC 43949

Class: Amino-sugar metabolism. Proteins placed by automatic annotation (unreviewed entries).

Member: N-acetylmuramic acid 6-phosphate etherase (EC 4.2.1.126). Genes: yfeU (PAU_00315, B6VMB6)
  N-acetyl-D-muramate 6-phosphate + H2O = N-acetyl-D-glucosamine 6-phosphate + (R)-lactate [RHEA:26410]
